# Pyrimidine metabolism - Mogibacterium diversum
KEGG pathway mdv00240
Organism: Mogibacterium diversum (Prokaryotes > Bacteria > Clostridia > Mogibacterium)
Projected from a reference pathway through KEGG orthologs, so not all of it need apply to this organism.
Class: Metabolism > Nucleotide metabolism

## De novo pyrimidine biosynthesis, glutamine (+ PRPP) => UMP (module M00051, partly present)
1) L-Glutamine => Carbamoyl phosphate. 2 ATP + L-Glutamine + HCO3- + H2O <=> 2 ADP + Orthophosphate + L-Glutamate + Carbamoyl phosphate (R00575, EC 6.3.5.5). Catalysed by carbamoyl-phosphate synthase large subunit: C5Q96_04545.
2) Carbamoyl phosphate => N-Carbamoyl-L-aspartate. Carbamoyl phosphate + L-Aspartate <=> Orthophosphate + N-Carbamoyl-L-aspartate (R01397, EC 2.1.3.2). Catalysed by aspartate carbamoyltransferase catalytic subunit: C5Q96_03785; aspartate carbamoyltransferase regulatory subunit: C5Q96_03780.
3) N-Carbamoyl-L-aspartate <=> (S)-Dihydroorotate. (S)-Dihydroorotate + H2O <=> N-Carbamoyl-L-aspartate (R01993, EC 3.5.2.3). Catalysed by dihydroorotase: C5Q96_03810.
4) (S)-Dihydroorotate <=> Orotate. (S)-Dihydroorotate + NAD+ <=> Orotate + H+ + NADH (R01869, EC 1.3.1.14). Catalysed by dihydroorotate dehydrogenase electron transfer subunit: C5Q96_03805; dihydroorotate dehydrogenase (NAD+) catalytic subunit: C5Q96_03800.
5) Orotate + 5-Phospho-alpha-D-ribose 1-diphosphate <=> Orotidine 5'-phosphate. Orotidine 5'-phosphate + Diphosphate <=> Orotate + 5-Phospho-alpha-D-ribose 1-diphosphate (R01870, EC 2.4.2.10). Catalysed by orotate phosphoribosyltransferase: C5Q96_03790.
6) Orotidine 5'-phosphate => UMP. Orotidine 5'-phosphate <=> UMP + CO2 (R00965, EC 4.1.1.23). Catalysed by orotidine-5'-phosphate decarboxylase: C5Q96_03795.

## Pyrimidine deoxyribonucleotide biosynthesis, UDP => dTTP (module M00938, partly present)
1) UDP => dUDP. Reaction R02018. No gene is listed for this step.
2) dUDP <=> dUTP. ATP + dUDP <=> ADP + dUTP (R02331, EC 2.7.4.6). Catalysed by nucleoside-diphosphate kinase: C5Q96_07650.
3) dUTP => dUMP. dUTP + H2O <=> dUMP + Diphosphate (R02100, EC 3.6.1.23). Catalysed by dUTP diphosphatase: C5Q96_02840.
4) dUMP => dTMP. dUMP + 5,10-Methylenetetrahydrofolate <=> Dihydrofolate + dTMP (R02101, EC 2.1.1.45). Catalysed by thymidylate synthase: thyA (C5Q96_00325).
5) dTMP => dTDP. ATP + dTMP <=> ADP + dTDP (R02094, EC 2.7.4.9). Catalysed by dTMP kinase: C5Q96_04815.
6) dTDP <=> dTTP. ATP + dTDP <=> ADP + dTTP (R02093, EC 2.7.4.6). Catalysed by nucleoside-diphosphate kinase: C5Q96_07650.

## Pyrimidine ribonucleotide biosynthesis, UMP => UDP/UTP,CDP/CTP (module M00052, partly present)
1) UMP <=> UDP. ATP + UMP <=> ADP + UDP (R00158, EC 2.7.4.22). Catalysed by uridylate kinase: C5Q96_03335.
2) UDP <=> UTP. ATP + UDP <=> ADP + UTP (R00156, EC 2.7.4.6). Catalysed by nucleoside-diphosphate kinase: C5Q96_07650.
3) UTP => CTP. Reaction R00571 or R00573. No gene is listed for this step.
4) CTP <=> CDP. ATP + CDP <=> ADP + CTP (R00570, EC 2.7.4.6). Catalysed by nucleoside-diphosphate kinase: C5Q96_07650.

## Further reactions
  Uracil => UMP. UMP + Diphosphate <=> Uracil + 5-Phospho-alpha-D-ribose 1-diphosphate (R00966, EC 2.4.2.9). Catalysed by uracil phosphoribosyltransferase: C5Q96_07310.
  UMP => Uridine. UMP + H2O <=> Uridine + Orthophosphate (R00963, EC 3.1.3.5). Catalysed by 5'/3'-nucleotidase: surE (C5Q96_06450).
  dUMP => dUDP. ATP + dUMP <=> ADP + dUDP (R02098, EC 2.7.4.9). Catalysed by dTMP kinase: C5Q96_04815.
  dUMP => Deoxyuridine. dUMP + H2O <=> Deoxyuridine + Orthophosphate (R02102, EC 3.1.3.5). Catalysed by 5'/3'-nucleotidase: surE.
  dTMP => Thymidine. dTMP + H2O <=> Thymidine + Orthophosphate (R01569, EC 3.1.3.5). Catalysed by 5'/3'-nucleotidase: surE.
  dTTP => dTMP. dTTP + H2O <=> dTMP + Diphosphate (R11323, EC 3.6.1.-). Catalysed by nucleoside triphosphate pyrophosphatase: maf (C5Q96_03420).
  UTP => UMP. UTP + H2O <=> UMP + Diphosphate (R00662, EC 3.6.1.-). Catalysed by nucleoside triphosphate pyrophosphatase: maf.
  UTP => dUTP. UTP + Formate <=> dUTP + CO2 + H2O (R11635, EC 1.1.98.6). Catalysed by ribonucleoside-triphosphate reductase (formate): C5Q96_01285.
  CTP => CMP. CTP + H2O <=> CMP + Diphosphate (R00515, EC 3.6.1.-). Catalysed by nucleoside triphosphate pyrophosphatase: maf.
  CMP => Cytidine. CMP + H2O <=> Cytidine + Orthophosphate (R00511, EC 3.1.3.5). Catalysed by 5'/3'-nucleotidase: surE.
  CMP <=> CDP. ATP + CMP <=> ADP + CDP (R00512, EC 2.7.4.25). Catalysed by CMP/dCMP kinase: C5Q96_03375.
  dCDP <=> dCTP. ATP + dCDP <=> ADP + dCTP (R02326, EC 2.7.4.6). Catalysed by nucleoside-diphosphate kinase: C5Q96_07650.
  dCMP => dUMP. dCMP + H2O <=> dUMP + Ammonia (R01663, EC 3.5.4.12). Catalysed by dCMP deaminase: C5Q96_01515.
  dCMP => Deoxycytidine. dCMP + H2O <=> Deoxycytidine + Orthophosphate (R01664, EC 3.1.3.5). Catalysed by 5'/3'-nucleotidase: surE.
  dCMP <=> dCDP. ATP + dCMP <=> ADP + dCDP (R01665, EC 2.7.4.25). Catalysed by CMP/dCMP kinase: C5Q96_03375.
  2'-Deoxy-5-hydroxymethylcytidine-5'-diphosphate => 2'-Deoxy-5-hydroxymethylcytidine-5'-triphosphate. 2'-Deoxy-5-hydroxymethylcytidine-5'-diphosphate + ATP <=> 2'-Deoxy-5-hydroxymethylcytidine-5'-triphosphate + ADP (R00139, EC 2.7.4.6). Catalysed by nucleoside-diphosphate kinase: C5Q96_07650.
  CTP => dCTP. CTP + Formate <=> dCTP + CO2 + H2O (R11636, EC 1.1.98.6). Catalysed by ribonucleoside-triphosphate reductase (formate): C5Q96_01285.
  3'-UMP => Uridine. 3'-UMP + H2O <=> Uridine + Orthophosphate (R01877, EC 3.1.3.6). Catalysed by 5'/3'-nucleotidase: surE.
  3'-CMP => Cytidine. 3'-CMP + H2O <=> Cytidine + Orthophosphate (R02370, EC 3.1.3.6). Catalysed by 5'/3'-nucleotidase: surE.

## Compounds on the reference map, across all species
UDP; DNA; RNA; CMP; CTP; L-Glutamine; UTP; Urea; beta-Alanine; UMP; Uracil; CDP; 5-Phospho-alpha-D-ribose 1-diphosphate; Carbamoyl phosphate; Thymine; Thymidine; 3-Oxopropanoate; dCMP; Orotate; Uridine; (S)-Dihydroorotate; dTDP; dTMP; dUMP; Cytosine; Malonate; 5,6-Dihydrouracil; N-Carbamoyl-L-aspartate; dCTP; dTTP; dUTP; Cytidine; Deoxyuridine; 2-Deoxy-D-ribose 1-phosphate; dCDP; Barbiturate; Deoxycytidine; 3',5'-Cyclic CMP; 3-Hydroxypropanoate; Orotidine 5'-phosphate; Pseudouridine 5'-phosphate; (R)-3-Amino-2-methylpropanoate; dUDP; 3'-UMP; Carbamate; Pseudouridine; Methylmalonate; 2',3'-Cyclic CMP; 2',3'-Cyclic UMP; 5-Methylcytosine; 3-Ureidopropionate; 5-Hydroxymethyldeoxycytidylate; 5-Methylbarbiturate; 3'-CMP; P1,P4-Bis(5'-uridyl) tetraphosphate; 2'-Deoxy-5-hydroxymethylcytidine-5'-diphosphate; 2'-Deoxy-5-hydroxymethylcytidine-5'-triphosphate; 3-Oxo-3-ureidopropanoate; (Z)-3-Ureidoacrylate peracid; (Z)-3-Peroxyaminoacrylate; Aminoacrylate; Ureidoacrylate; 3-Oxo-3-ureidoisobutyrate; (R)-5,6-Dihydrothymine; (R)-3-Ureidoisobutyrate; 3',5'-Cyclic UMP

## Related pathways
  Pentose phosphate pathway; Arginine biosynthesis; Alanine, aspartate and glutamate metabolism; Valine, leucine and isoleucine degradation
